MapMan bin: DNA damage response > DNA damage sensing and signalling > DNA damage checkpoint activation > 9-1-1 DNA damage sensor complex > component RAD1-LIKE
Species: Oryza alta
Database: MapMan bin assignment (PLAZA 5.0)
Identifier: 14.1.3.2.2
Parent bin: DNA damage response > DNA damage sensing and signalling > DNA damage checkpoint activation > 9-1-1 DNA damage sensor complex

Genes assigned to this bin (2):
- GWHGAZTO036773
- GWHGAZTO085682
